A KEGG organism pathway
Organism: Tatumella citrea (Prokaryotes > Bacteria > Enterobacteria > Tatumella)
Projected from a reference pathway through KEGG orthologs, so not all of it need apply to this organism.

## Reactions
  D-Glucose 1-phosphate => dTDP-glucose. dTTP + D-Glucose 1-phosphate <=> Diphosphate + dTDP-glucose (R02328, EC 2.7.7.24). Catalysed by glucose-1-phosphate thymidylyltransferase: A7K98_04265.
  dTDP-glucose => dTDP-4-oxo-6-deoxy-D-glucose. dTDP-glucose <=> dTDP-4-oxo-6-deoxy-D-glucose + H2O (R06513, EC 4.2.1.46). Catalysed by dTDP-glucose 4,6-dehydratase: A7K98_04260.

This pathway is Acarbose and validamycin biosynthesis - Tatumella citrea.
KEGG pathway tci00525
Class: Metabolism > Biosynthesis of other secondary metabolites
